Organism: Paenibacillus agaridevorans. Proteins placed by automatic annotation (unreviewed entries).

Sub-pathway: D-fructose 6-phosphate from D-ribulose 5-phosphate and formaldehyde
Step 1 of 2: 3-hexulose-6-phosphate synthase (EC 4.1.2.43). Genes: PAT3040_05123 (A0A2R5EUM0)
  D-ribulose 5-phosphate + formaldehyde = D-arabino-hex-3-ulose 6-phosphate [RHEA:25201]

Pathway: formaldehyde assimilation via RuMP pathway (one-carbon metabolism) in Paenibacillus agaridevorans.
